MapMan bin: Protein homeostasis > ubiquitin-proteasome system > ubiquitin-fold protein deconjugation > SUMO deconjugation > protease (FUG)
Species: Glycine max
Database: MapMan bin assignment (MapMan store resource 533)
Identifier: 19.2.3.2.4
Parent bin: Protein homeostasis > ubiquitin-proteasome system > ubiquitin-fold protein deconjugation > SUMO deconjugation

Genes assigned to this bin (1):
- LOC100780621 (probable ubiquitin-like-specific protease 2A)
